AGORA2 Parvibacter caecicola DSM 22242: Galactose metabolism
Organism: Parvibacter caecicola DSM 22242
6 reactions and 7 genes.
Reactions are grouped by the subsystem they have in other AGORA2 strains.

1. UTP-Glucose-1-Phosphate Uridylyltransferase (GALU), EC 2.7.7.9
   D-Glucose 1-phosphate + H+ + UTP <=> Diphosphate + UDPglucose  (cytoplasm)
   Genes: Parvibacter_caecicola_DSM_22242__.RAST.CDS.389
   MetaNetX MNXR69105

2. UDPglucose 4-Epimerase (UDPG4E), EC 5.1.3.2
   UDPglucose <=> UDP-D-galactose(2-)  (cytoplasm)
   Genes: Parvibacter_caecicola_DSM_22242__.RAST.CDS.1326
   KEGG R00291; MetaNetX MNXR105057

3. Galactose-1-Phosphate Uridylyltransferase (GALT), EC 2.7.7.10, 2.7.7.64
   D-galactopyranose 1-phosphate + H+ + UTP <=> Diphosphate + UDP-D-galactose(2-)  (cytoplasm)
   Genes: Parvibacter_caecicola_DSM_22242__.RAST.CDS.2046
   Rhea 14212; KEGG R00502; MetaNetX MNXR100014

4. Galactitol-1-phosphate dehydrogenase (GLTPD), EC 1.1.1.251
   Galactitol 1-phosphate + NAD+ <=> H+ + NADH + D-Tagatose 6-phosphate  (cytoplasm)
   Genes: Parvibacter_caecicola_DSM_22242__.RAST.CDS.665
   MetaNetX MNXR2713

5. b-galactosidase (LACZ), EC 3.2.1.23
   H2O + Lactose => D-Galactose + D-glucose  (cytoplasm)
   Genes: Parvibacter_caecicola_DSM_22242__.RAST.CDS.1404 or Parvibacter_caecicola_DSM_22242__.RAST.CDS.2045
   MetaNetX MNXR93705

6. Galactokinase (GALK), EC 2.7.1.6
   ATP + D-Galactose => ADP + D-galactopyranose 1-phosphate + H+  (cytoplasm)
   Genes: Parvibacter_caecicola_DSM_22242__.RAST.CDS.1789
   MetaNetX MNXR32659